Organism: Quercus lobata
Source: MapMan bin assignment (PLAZA 5.0)

Genes assigned to this bin (2):
- LOC115954038 (adenosine kinase 2-like)
- LOC115956075 (adenosine kinase 2)

MapMan bin: Nucleotide metabolism > purines > salvage pathway > adenosine kinase
Identifier: 6.1.3.3
Parent bin: Nucleotide metabolism > purines > salvage pathway
